A KEGG organism pathway
Organism: Paenibacillus roseipurpureus (Prokaryotes > Bacteria > Bacilli > Paenibacillus)
Genes are placed on KEGG's reference pathway by orthology. The organism may not use every step.

[Reactions]
* 2-Oxo-3-hydroxy-4-phosphobutanoate <=> O-Phospho-4-hydroxy-L-threonine. O-Phospho-4-hydroxy-L-threonine + 2-Oxoglutarate <=> 2-Oxo-3-hydroxy-4-phosphobutanoate + L-Glutamate (R05085, EC 2.6.1.52). Catalysed by phosphoserine aminotransferase: serC (MJB10_20905).
* D-Ribose 5-phosphate + D-Glyceraldehyde 3-phosphate + L-Glutamine => Pyridoxal phosphate. D-Ribose 5-phosphate + D-Glyceraldehyde 3-phosphate + L-Glutamine <=> Pyridoxal phosphate + L-Glutamate + 3 H2O + Orthophosphate (R10089, EC 4.3.3.6). Catalysed by pyridoxal 5'-phosphate synthase pdxS subunit: pdxS (MJB10_00075); pyridoxal 5'-phosphate synthase pdxT subunit: pdxT (MJB10_00080).
* O-Phospho-4-hydroxy-L-threonine => 4-Hydroxy-L-threonine. O-Phospho-4-hydroxy-L-threonine + H2O <=> 4-Hydroxy-L-threonine + Orthophosphate (R05086, EC 4.2.3.1). Catalysed by threonine synthase: MJB10_15970, thrC (MJB10_26180).

This pathway is Vitamin B6 metabolism - Paenibacillus roseipurpureus.
KEGG pathway proo00750
Class: Metabolism > Metabolism of cofactors and vitamins

[Modules complete in this genome]
* Pyridoxal phosphate biosynthesis, R5P + glyceraldehyde-3P + glutamine => pyridoxal-P (M00916)
